L-phenylalanine biosynthesis in Arundinibacter roseus

Class: Amino-acid biosynthesis. Proteins placed by automatic annotation (unreviewed entries).

Sub-pathway: phenylpyruvate from prephenate
Step 1 of 1: prephenate dehydratase (EC 4.2.1.51); chorismate mutase (EC 5.4.99.5). Genes: pheA (EZE20_12430, A0A4R4K9J1)
  prephenate + H(+) = 3-phenylpyruvate + CO2 + H2O [RHEA:21648]
  chorismate = prephenate [RHEA:13897]
